Photosynthesis > photorespiration > hydroxypyruvate reductase activities > non-peroxisomal hydroxypyruvate reductase (HPR)
Eucalyptus grandis, MapMan bin assignment (PLAZA 5.0)

Identifier: 1.3.6.2
Parent bin: Photosynthesis > photorespiration > hydroxypyruvate reductase activities

Genes assigned to this bin (12):
LOC104441823 LOC104449883 LOC104446263 LOC104444300 LOC104444304 LOC104444303 Eucgr.E01342 LOC104444301 LOC104444305 Eucgr.E01346 LOC104441826 LOC104423098
